MapMan bin: Nutrient uptake > sulfur assimilation
Species: Selaginella moellendorffii
Database: MapMan bin assignment (PLAZA 5.0)
Identifier: 25.2
Parent bin: Nutrient uptake
Child terms with annotated genes: Nutrient uptake > sulfur assimilation > sulfate assimilation (6); Nutrient uptake > sulfur assimilation > sulfite detoxification (1)

Nutrient uptake > sulfur assimilation > sulfate assimilation (6):
SMO367G0161 SMO337G0036 SMO351G0325 SMO351G0164 SMO119G0379 SMO351G0644

Nutrient uptake > sulfur assimilation > sulfite detoxification (1):
- SMO145G0143
